L-isoleucine biosynthesis in Mariprofundus micogutta

Class: Amino-acid biosynthesis. Proteins placed by automatic annotation (unreviewed entries).

Sub-pathway: 2-oxobutanoate from L-threonine
Step 1 of 1: threonine ammonia-lyase (EC 4.3.1.19). Genes: ilvA (MMIC_P1350, A0A1L8CN97)
  L-threonine = 2-oxobutanoate + NH4(+) [RHEA:22108]

Sub-pathway: 2-oxobutanoate from pyruvate
Step 1 of 3: (R)-citramalate synthase (EC 2.3.3.21). Genes: MMIC_P2228 (A0A1L8CQN6)
  pyruvate + acetyl-CoA + H2O = (3R)-citramalate + CoA + H(+) [RHEA:19045]

Sub-pathway: L-isoleucine from 2-oxobutanoate
Step 1 of 4: acetolactate synthase (EC 2.2.1.6). Genes: MMIC_P2441 (A0A1L8CRA3), MMIC_P2442 (A0A1L8CRC3)
  2 pyruvate + H(+) = (2S)-2-acetolactate + CO2 [RHEA:25249]
Step 2 of 4: ketol-acid reductoisomerase (NADP(+)) (EC 1.1.1.86); ketol-acid reductoisomerase [NAD(P)(+)] (EC 1.1.1.383). Genes: ilvC (MMIC_P1921, A0A1L8CPY6)
  (2R)-2,3-dihydroxy-3-methylbutanoate + NADP(+) = (2S)-2-acetolactate + NADPH + H(+) [RHEA:22068]
  (2R,3R)-2,3-dihydroxy-3-methylpentanoate + NADP(+) = (S)-2-ethyl-2-hydroxy-3-oxobutanoate + NADPH + H(+) [RHEA:13493]
Step 3 of 4: dihydroxy-acid dehydratase (EC 4.2.1.9). Genes: ilvD (MMIC_P0262, A0A1L8CK78)
  (2R,3R)-2,3-dihydroxy-3-methylpentanoate = (S)-3-methyl-2-oxopentanoate + H2O [RHEA:27694]
  (2R)-2,3-dihydroxy-3-methylbutanoate = 3-methyl-2-oxobutanoate + H2O [RHEA:24809]
Step 4 of 4: branched-chain-amino-acid transaminase (EC 2.6.1.42). Genes: ilvE (MMIC_P0547, A0A1L8CL75)
  L-isoleucine + 2-oxoglutarate = (S)-3-methyl-2-oxopentanoate + L-glutamate [RHEA:24801]
  L-valine + 2-oxoglutarate = 3-methyl-2-oxobutanoate + L-glutamate [RHEA:24813]
  L-leucine + 2-oxoglutarate = 4-methyl-2-oxopentanoate + L-glutamate [RHEA:18321]
